# Phenylalanine, tyrosine and tryptophan biosynthesis - Sphaerobacter thermophilus
KEGG pathway sti00400
Organism: Sphaerobacter thermophilus (Prokaryotes > Bacteria > Thermomicrobiota > Sphaerobacter)
The steps and any description are KEGG's general ones. This genome's genes are matched to them by orthology.
Class: Metabolism > Amino acid metabolism

Tryptophan biosynthesis, chorismate => tryptophan (module M00023, complete in this genome):
Step 1: Chorismate => Anthranilate. Chorismate + Ammonia <=> Anthranilate + Pyruvate + H2O (R00985, EC 4.1.3.27). Catalysed by anthranilate synthase component I: Sthe_1878; anthranilate synthase component II: Sthe_1877. Alternatively: Chorismate + L-Glutamine <=> Anthranilate + Pyruvate + L-Glutamate (R00986, EC 4.1.3.27). Catalysed by anthranilate synthase component I: Sthe_1878; anthranilate synthase component II: Sthe_1877.
Step 2: Anthranilate <=> N-(5-Phospho-D-ribosyl)anthranilate. N-(5-Phospho-D-ribosyl)anthranilate + Diphosphate <=> Anthranilate + 5-Phospho-alpha-D-ribose 1-diphosphate (R01073, EC 2.4.2.18). Catalysed by anthranilate phosphoribosyltransferase: Sthe_1876.
Step 3: N-(5-Phospho-D-ribosyl)anthranilate <=> 1-(2-Carboxyphenylamino)-1-deoxy-D-ribulose 5-phosphate (R03509, EC 5.3.1.24). Catalysed by phosphoribosylanthranilate isomerase: Sthe_1874.
Step 4: 1-(2-Carboxyphenylamino)-1-deoxy-D-ribulose 5-phosphate <=> Indoleglycerol phosphate. 1-(2-Carboxyphenylamino)-1-deoxy-D-ribulose 5-phosphate <=> Indoleglycerol phosphate + CO2 + H2O (R03508, EC 4.1.1.48). Catalysed by indole-3-glycerol phosphate synthase: Sthe_1875.
Step 5: Indoleglycerol phosphate <=> L-Tryptophan. L-Serine + Indoleglycerol phosphate <=> L-Tryptophan + D-Glyceraldehyde 3-phosphate + H2O (R02722, EC 4.2.1.20). Catalysed by tryptophan synthase alpha chain: Sthe_1872; tryptophan synthase beta chain: Sthe_1873; tryptophan synthase beta chain: Sthe_2950.

Shikimate pathway, phosphoenolpyruvate + erythrose-4P => chorismate (module M00022, partly present):
Step 1: Phosphoenolpyruvate + D-Erythrose 4-phosphate => 2-Dehydro-3-deoxy-D-arabino-heptonate 7-phosphate. Phosphoenolpyruvate + D-Erythrose 4-phosphate + H2O <=> 2-Dehydro-3-deoxy-D-arabino-heptonate 7-phosphate + Orthophosphate (R01826, EC 2.5.1.54). Catalysed by 3-deoxy-7-phosphoheptulonate synthase: Sthe_0248, Sthe_1870.
Step 2: 2-Dehydro-3-deoxy-D-arabino-heptonate 7-phosphate => 3-Dehydroquinate. 2-Dehydro-3-deoxy-D-arabino-heptonate 7-phosphate <=> 3-Dehydroquinate + Orthophosphate (R03083, EC 4.2.3.4). Catalysed by shikimate kinase / 3-dehydroquinate synthase: Sthe_1116.
Step 3: 3-Dehydroquinate <=> 3-Dehydroshikimate. 3-Dehydroquinate <=> 3-Dehydroshikimate + H2O (R03084, EC 4.2.1.10). Catalysed by 3-dehydroquinate dehydratase II: Sthe_0793.
Step 4: 3-Dehydroshikimate <=> Shikimate. Reaction R02413. No gene is listed for this step.
Step 5: Shikimate => Shikimate 3-phosphate. ATP + Shikimate <=> ADP + Shikimate 3-phosphate (R02412, EC 2.7.1.71). Catalysed by shikimate kinase / 3-dehydroquinate synthase: Sthe_1116.
Step 6: Shikimate 3-phosphate <=> 5-O-(1-Carboxyvinyl)-3-phosphoshikimate. Phosphoenolpyruvate + Shikimate 3-phosphate <=> Orthophosphate + 5-O-(1-Carboxyvinyl)-3-phosphoshikimate (R03460, EC 2.5.1.19). Catalysed by 3-phosphoshikimate 1-carboxyvinyltransferase: Sthe_0979.
Step 7: 5-O-(1-Carboxyvinyl)-3-phosphoshikimate => Chorismate. 5-O-(1-Carboxyvinyl)-3-phosphoshikimate <=> Chorismate + Orthophosphate (R01714, EC 4.2.3.5). Catalysed by chorismate synthase: Sthe_0978.

Phenylalanine biosynthesis, chorismate => phenylpyruvate => phenylalanine (module M00024, partly present):
Step 1: Chorismate <=> Prephenate (R01715, EC 5.4.99.5). Catalysed by chorismate mutase: Sthe_1871.
Step 2: Prephenate => Phenylpyruvate. Prephenate <=> Phenylpyruvate + H2O + CO2 (R01373, EC 4.2.1.51). Catalysed by prephenate dehydratase: Sthe_1887.
Step 3: Phenylpyruvate <=> L-Phenylalanine. L-Phenylalanine + 2-Oxoglutarate <=> Phenylpyruvate + L-Glutamate (R00694, EC 2.6.1.1, 2.6.1.9). Catalysed by aspartate aminotransferase: Sthe_0843, Sthe_2604; histidinol-phosphate aminotransferase: Sthe_0434; aspartate aminotransferase: Sthe_3070.

Tyrosine biosynthesis, chorismate => HPP => tyrosine (module M00025, partly present):
Step 1: Chorismate <=> Prephenate. Reaction R01715 (Sthe_1871), as in step 1 of module M00024.
Step 2: Prephenate <=> 3-(4-Hydroxyphenyl)pyruvate. Prephenate + NAD+ <=> 3-(4-Hydroxyphenyl)pyruvate + CO2 + NADH + H+ (R01728, EC 1.3.1.12). Catalysed by prephenate dehydrogenase: Sthe_0803.
Step 3: 3-(4-Hydroxyphenyl)pyruvate <=> L-Tyrosine. L-Tyrosine + 2-Oxoglutarate <=> 3-(4-Hydroxyphenyl)pyruvate + L-Glutamate (R00734, EC 2.6.1.1, 2.6.1.9). Catalysed by aspartate aminotransferase: Sthe_0843, Sthe_2604; histidinol-phosphate aminotransferase: Sthe_0434; aspartate aminotransferase: Sthe_3070.

Further reactions:
* L-Arogenate => L-Phenylalanine. L-Arogenate <=> L-Phenylalanine + H2O + CO2 (R00691, EC 4.2.1.51). Catalysed by prephenate dehydratase: Sthe_1887.
* Indoleglycerol phosphate <=> Indole. Indoleglycerol phosphate <=> Indole + D-Glyceraldehyde 3-phosphate (R02340, EC 4.2.1.20). Catalysed by tryptophan synthase alpha chain: Sthe_1872; tryptophan synthase beta chain: Sthe_1873; tryptophan synthase beta chain: Sthe_2950.
* Indole => L-Tryptophan. L-Serine + Indole <=> L-Tryptophan + H2O (R00674, EC 4.2.1.20). Catalysed by tryptophan synthase alpha chain: Sthe_1872; tryptophan synthase beta chain: Sthe_1873; tryptophan synthase beta chain: Sthe_2950.

Compounds on the reference map, across all species:
Phosphoenolpyruvate; L-Tryptophan; L-Phenylalanine; L-Tyrosine; Anthranilate; 5-Phospho-alpha-D-ribose 1-diphosphate; Phenylpyruvate; 3,4-Dihydroxybenzoate; Chorismate; Prephenate; D-Erythrose 4-phosphate; Quinate; D-Fructose 1,6-bisphosphate; L-Aspartate 4-semialdehyde; Indole; Shikimate; 3-Hydroxybenzoate; L-Arogenate; 3-Dehydroquinate; D-Fructose 1-phosphate; 3-(4-Hydroxyphenyl)pyruvate; 5-O-(1-Carboxyvinyl)-3-phosphoshikimate; 1-(2-Carboxyphenylamino)-1-deoxy-D-ribulose 5-phosphate; 3-Dehydroshikimate; Shikimate 3-phosphate; Indoleglycerol phosphate; N-(5-Phospho-D-ribosyl)anthranilate; 2-Dehydro-3-deoxy-D-arabino-heptonate 7-phosphate; 6-Deoxy-5-ketofructose 1-phosphate; 2-Amino-3,7-dideoxy-D-threo-hept-6-ulosonic acid; L-Homophenylalanine; 2-Oxo-4-phenylbutyric acid; 2-Benzylmalic acid; 3-Benzylmalic acid; (4R,5R)-4,5-Dihydroxycyclohexa-1(6),2-diene-1-carboxylate

Modules complete in this genome:
* Tryptophan biosynthesis, chorismate => tryptophan (M00023)

Related pathways:
* Glycolysis / Gluconeogenesis; Pentose phosphate pathway; Ubiquinone and other terpenoid-quinone biosynthesis; Tyrosine metabolism; Phenylalanine metabolism; Benzoate degradation; Tryptophan metabolism; Carbon fixation by Calvin cycle; Folate biosynthesis
